A KEGG organism pathway
Organism: Artemia franciscana (Eukaryotes > Animals > other Arthropods > Crustaceans)
Derived from the reference map by orthology, which does not show that the pathway is active here.
Only part of this genome's gene assignments is listed here.

## Genes
- 136043505: heat shock 70 kDa protein cognate 4-like [K03283]
- Bx42 (136030196): SNW domain-containing protein 1 [K06063]
- cyp33 (136034112): peptidyl-prolyl cis-trans isomerase E-like [K09564; EC 5.2.1.8]
- 136042023: peptidyl-prolyl cis-trans isomerase H-like [K09567; EC 5.2.1.8]
- 136034616: pre-mRNA-processing factor 19-like [K10599; EC 2.3.2.27]
- 136041607: pre-mRNA-processing factor 19-like [K10599; EC 2.3.2.27]
- 136034573: small nuclear ribonucleoprotein B and B' [K11086]
- SmD1 (136034061): small nuclear ribonucleoprotein D1 [K11087]
- SmD3 (136026213): small nuclear ribonucleoprotein D3 [K11088]
- 136034948: U2 small nuclear ribonucleoprotein A' [K11092]
- snRNP-U1-70K (136038930): U1 small nuclear ribonucleoprotein 70kDa [K11093]
- snf (136035430): U2 small nuclear ribonucleoprotein B'' [K11094]
- 136026464: U1 small nuclear ribonucleoprotein C [K11095]
- SmD2 (136027978): small nuclear ribonucleoprotein D2 [K11096]
- SmE (136042241): small nuclear ribonucleoprotein E [K11097]
- SmF (136026388): small nuclear ribonucleoprotein F [K11098]
- 136034372: U4/U6.U5 tri-snRNP-associated protein 1 [K11984]
- 136029256: U6 snRNA-associated Sm-like protein LSm2 [K12621]
- LSm3 (136027390): U6 snRNA-associated Sm-like protein LSm3 [K12622]
- 136032164: U6 snRNA-associated Sm-like protein LSm5 [K12624]
- LSm7 (136035963): U6 snRNA-associated Sm-like protein LSm7 [K12626]
- 136034828: U6 snRNA-associated Sm-like protein LSm8 [K12627]
- U4-U6-60K (136032536): U4/U6 small nuclear ribonucleoprotein PRP4 [K12662]
- 136028330: peptidyl-prolyl cis-trans isomerase-like 1 [K12733; EC 5.2.1.8]
- 136028488: peptidyl-prolyl cis-trans isomerase-like 1 isoform X1 [K12733; EC 5.2.1.8]
- Prp5 (136036250): probable ATP-dependent RNA helicase DDX46 [K12811; EC 5.6.2.7]
- Hel25E (136030982): ATP-dependent RNA helicase WM6-like [K12812; EC 5.6.2.7]
- l(2)37Cb (136038580): pre-mRNA-splicing factor ATP-dependent RNA helicase DHX16-like [K12813; EC 5.6.2.6]
- l(1)G0007 (136034653): pre-mRNA-splicing factor ATP-dependent RNA helicase PRP16-like [K12815; EC 5.6.2.6]
- 136043960: pre-mRNA-processing factor 17 [K12816]
- Prp18 (136026679): pre-mRNA-splicing factor 18 [K12817]
- pea (136027388): ATP-dependent RNA helicase DHX8-like [K12818; EC 5.6.2.6]
- Slu7 (136028991): pre-mRNA-processing factor SLU7 [K12819]
- Dhx15 (136025005): putative pre-mRNA-splicing factor ATP-dependent RNA helicase PRP1 [K12820; EC 5.6.2.6]
- Prp40 (136039601): pre-mRNA-processing factor 40 [K12821]
- 136028701: RNA-binding protein 25 [K12822]
- 136024772: probable ATP-dependent RNA helicase DDX5 [K12823; EC 5.6.2.7]
- 136026077: probable ATP-dependent RNA helicase DDX5 [K12823; EC 5.6.2.7]
- 136026173: probable ATP-dependent RNA helicase DDX5 [K12823; EC 5.6.2.7]
- 136026175: probable ATP-dependent RNA helicase DDX5 [K12823; EC 5.6.2.7]
- 136026176: probable ATP-dependent RNA helicase DDX17 [K12823; EC 5.6.2.7]
- 136031175: probable ATP-dependent RNA helicase DDX5 [K12823; EC 5.6.2.7]
- 136034841: uncharacterized protein LOC136034841 [K12823; EC 5.6.2.7]
- 136034842: uncharacterized protein LOC136034842 [K12823; EC 5.6.2.7]
- 136038897: probable ATP-dependent RNA helicase DDX5 [K12823; EC 5.6.2.7]
- 136035663: transcription elongation regulator 1 [K12824]
- Sf3a1 (136036463): splicing factor 3A subunit 1 [K12825]
- Sf3a2 (136032054): splicing factor 3A subunit 2 [K12826]
- noi (136042209): splicing factor 3A subunit 3 [K12827]
- Sf3b1 (136027519): splicing factor 3B subunit 1 [K12828]
- Sf3b2 (136029218): splicing factor 3B subunit 2 [K12829]
- Sf3b3 (136031813): splicing factor 3B subunit 3 [K12830]
- Spx (136026900): splicing factor 3B subunit 4 [K12831]
- Sf3b5 (136031399): splicing factor 3B subunit 5 [K12832]
- Phf5a (136033560): PHD finger-like domain-containing protein 5A [K12834]
- 136028861: ATP-dependent RNA helicase DDX42-like [K12835; EC 5.6.2.7]
- U2af38 (136030090): splicing factor U2AF 35 kDa subunit [K12836]
- U2af50 (136026102): splicing factor U2AF 65 kDa subunit [K12837]
- hfp (136034484): poly(U)-binding-splicing factor PUF60 [K12838]
- Spf30 (136031130): survival of motor neuron-related-splicing factor 30 [K12839]
- Spf45 (136032947): splicing factor 45 [K12840]
- scaf6 (136034376): calcium homeostasis endoplasmic reticulum protein [K12841]
- 136029837: U2-associated protein SR140 [K12842]
- Prp3 (136033724): U4/U6 small nuclear ribonucleoprotein PRP3 [K12843]
- Prp31 (136040136): U4/U6 small nuclear ribonucleoprotein PRP31 [K12844]
- hoip (136026697): U4/U6 small nuclear ribonucleoprotein SNU13 [K12845]
- ytr (136032977): U4/U6.U5 tri-snRNP-associated protein 3 [K12846]
- Usp39 (136036725): U4/U6.U5 tri-snRNP-associated protein 2 [K12847]
- 136042279: U4/U6.U5 tri-snRNP component SNU23 [K12848]
- Prp38 (136032711): pre-mRNA-splicing factor 38A [K12849]
- 136041474: pre-mRNA-splicing factor 38B [K12850]
- 136027586: 116 kDa U5 small nuclear ribonucleoprotein component [K12852]
- l(3)72Ab (136025000): U5 small nuclear ribonucleoprotein 200 kDa helicase-like [K12854; EC 5.6.2.6]
- Prp6 (136036454): pre-mRNA-processing factor 6 [K12855]
- Prp8 (136033934): pre-mRNA-processing factor 8 [K12856]
- 136039827: Prp8 binding protein [K12857]
- 136038817: probable ATP-dependent RNA helicase DDX23 [K12858; EC 5.6.2.7]
- Cdc5 (136037018): pre-mRNA-splicing factor CDC5/CEF1 [K12860]
- BCAS2 (136031137): pre-mRNA-splicing factor SPF27 [K12861]
- Tango4 (136038126): pleiotropic regulator 1 [K12862]
- c12.1 (136037380): protein CWC15 [K12863]
- 136038046: beta-catenin-like protein 1 [K12864]
- PQBP1 (136027416): polyglutamine-binding protein 1 [K12865]
- 136029273: WW domain-binding protein 11 [K12866]
- fand (136031322): pre-mRNA-splicing factor SYF1 [K12867]
- 136030232: pre-mRNA-splicing factor SYF2 [K12868]
- crn (136037345): crooked neck [K12869]
- 136038038: coiled-coil domain-containing protein 12 [K12871]
- l(1)10Bb (136025933): bud site selection protein 31 [K12873]
- 136039515: intron-binding protein aquarius [K12874]
- 136037505: RNA-binding protein 8A-like [K12876]
- 136037963: RNA-binding protein 8A-like isoform X1 [K12876]
- mago (136034730): protein mago nashi [K12877]
- Hpr1 (136034553): THO complex subunit 1 [K12878]
- tho2 (136036337): THO complex subunit 2 [K12879]
- tex (136027559): THO complex subunit 3 [K12880]
- Cbp80 (136039210): nuclear cap-binding protein subunit 1 [K12882]
- Cbp20 (136037165): nuclear cap-binding protein subunit 2 [K12883]
- 136038100: heterogeneous nuclear ribonucleoprotein K [K12886]
- SF2 (136025892): serine/arginine-rich splicing factor 1 [K12890]
- SC35 (136039952): serine/arginine-rich splicing factor 2/8 [K12891]
- 136030447: serine-arginine protein 55-like [K12893]
- 136038093: RNA-binding protein 1-like [K12896]
- 136038828: serine/arginine-rich splicing factor 7-like [K12896]
- 136027440: transformer-2 protein [K12897]
- 136028961: eukaryotic initiation factor 4A-III [K13025; EC 5.6.2.7]
- 136032181: splicing factor 1-like [K13095]
- 136041177: splicing factor 1-like [K13095]
- 136041581: RNA-binding protein FUS [K13098]
- 136027263: pre-mRNA-splicing factor CWC26 [K13106]
- 136035678: RNA-binding motif protein, X-linked 2 [K13107]
- thoc5 (136028063): THO complex subunit 5 [K13174]
- thoc7 (136035260): THO complex subunit 7 [K13176]
- 136031596: U2 spliceosomal RNA [K14277]
- 136033778: U2 spliceosomal RNA [K14277]
- 136034224: U2 spliceosomal RNA [K14277]
- 136035904: U2 spliceosomal RNA [K14277]
- 136035914: U2 spliceosomal RNA [K14277]
- 136036740: U2 spliceosomal RNA [K14277]
- 136037444: U2 spliceosomal RNA [K14277]
- 136037448: U2 spliceosomal RNA [K14277]
- 136039700: U2 spliceosomal RNA [K14277]
- 136039701: U2 spliceosomal RNA [K14277]
- 136039705: U2 spliceosomal RNA [K14277]
- 136039707: U2 spliceosomal RNA [K14277]
- 136039715: U2 spliceosomal RNA [K14277]
- 136040423: U2 spliceosomal RNA [K14277]
- 136040429: U2 spliceosomal RNA [K14277]
- 136040500: U2 spliceosomal RNA [K14277]
- 136041982: U2 spliceosomal RNA [K14277]
- 136038319: U5 spliceosomal RNA [K14279]
- 136032019: pre-mRNA-splicing factor CWC25 [K28450]
- 136032784: splicing factor YJU2 [K28527]

Name of this pathway: Spliceosome - Artemia franciscana
KEGG pathway afra03040
Class: Genetic Information Processing > Transcription

After transcription, eukaryotic mRNA precursors contain protein-coding exons and noncoding introns. In the following splicing, introns are excised and exons are joined by a macromolecular complex, the spliceosome. The standard spliceosome is made up of five small nuclear ribonucleoproteins (snRNPs), U1, U2, U4, U5, and U6 snRNPs, and several spliceosome-associated proteins (SAPs). Spliceosomes are not a simple stable complex, but a dynamic family of particles that assemble on the mRNA precursor and help fold it into a conformation that allows transesterification to proceed. Various spliceosome forms (e.g. A-, B- and C-complexes) have been identified.
